Pathway: Integrated stress response (ISR) signaling pathway - Kaistella haifensis
KEGG pathway khi04156
Organism: Kaistella haifensis (Prokaryotes > Bacteria > Bacteroidota > Kaistella)
The steps and any description are KEGG's general ones. This genome's genes are matched to them by orthology.
Class: Cellular Processes > Cell growth and death

[Genes]
htpG (EG338_05345): molecular chaperone HtpG [K04079]
EG338_00910: tRNA-Met [K14230]
EG338_11050: tRNA-Met [K14230]
EG338_12170: tRNA-Met [K14230]
dnaK (EG338_00425): molecular chaperone DnaK [K04043]
